Organism: Solanum lycopersicum
Source: MapMan bin assignment (MapMan store resource 539)

Exocyst complex (40):
LOC101243736, LOC101249131, LOC101251163, LOC101253481, LOC101253690, LOC101253747, LOC101255283, LOC101256188, LOC101256487, LOC101256959, LOC101260696, LOC101260888, LOC101261092, LOC101261477, LOC101261607, LOC101261809, LOC101263885, LOC101264715, LOC101265644, LOC101265934, LOC101266009, LOC101266933, LOC101268139, LOC101268171, LOC101268446,
LOC544143, LOC778219, Solyc03g122240, Solyc04g009740, Solyc07g025170, Solyc08g069100, Solyc09g005840, Solyc09g072720, Solyc10g019100, Solyc10g019110, Solyc10g019130, Solyc10g019140, Solyc11g050710, Solyc12g056520, Solyc12g096290

Exocytosis regulation (9):
- LOC101255769 (secretory carrier-associated membrane protein 1)
- LOC101258790 (secretory carrier-associated membrane protein 2-like)
- LOC101259455 (secretory carrier-associated membrane protein 1)
- LOC101262196 (DENN domain and WD repeat-containing protein SCD1)
- LOC101260101 (secretory carrier-associated membrane protein 2)
- Solyc08g076210
- LOC101244619 (secretory carrier-associated membrane protein 3)
- LOC101264412 (coiled-coil domain-containing protein SCD2)
- LOC101246491 (uncharacterized LOC101246491)

Secretory (5):
- Solyc07g018100
- LOC101268773 (protein YIP4b-like)
- LOC101252784 (Golgi apparatus membrane protein-like protein ECHIDNA)
- LOC101268483 (protein YIP4b-like)
- LOC101263468 (uncharacterized LOC101263468)

Cross-kingdom extracellular (4):
- LOC101244218 (DEAD-box ATP-dependent RNA helicase 37)
- LOC101252464 (tetraspanin-8)
- LOC101258870 (tetraspanin-8-like protein)
- LOC101263192 (DEAD-box ATP-dependent RNA helicase 37-like)

MapMan bin: Vesicle trafficking > exocytic trafficking
Identifier: 22.4
Parent bin: Vesicle trafficking
Child terms with annotated genes: Vesicle trafficking > exocytic trafficking > Exocyst complex (40); Vesicle trafficking > exocytic trafficking > exocytosis regulation (9); Vesicle trafficking > exocytic trafficking > secretory vesicle trafficking (5); Vesicle trafficking > exocytic trafficking > cross-kingdom extracellular vesicle trafficking (4)
